A KEGG organism pathway
Organism: Sphingobacterium bambusae (Prokaryotes > Bacteria > Bacteroidota > Sphingobacterium)
Genes are placed on KEGG's reference pathway by orthology. The organism may not use every step.
Only part of this genome's gene assignments is listed here.

Reaction sequence 1 (genes listed for only part of it):
Step 1: L-Glutamate => N-Acetyl-L-glutamate. Reaction R00259.
Step 2: N-Acetyl-L-glutamate => N-Acetyl-L-glutamate 5-phosphate. ATP + N-Acetyl-L-glutamate <=> ADP + N-Acetyl-L-glutamate 5-phosphate (R02649, EC 2.7.2.8). Catalysed by acetylglutamate kinase: argB (SCB77_14860).
Step 3: N-Acetyl-L-glutamate 5-phosphate => N-Acetyl-L-glutamate 5-semialdehyde. N-Acetyl-L-glutamate 5-semialdehyde + Orthophosphate + NADP+ <=> N-Acetyl-L-glutamate 5-phosphate + NADPH + H+ (R03443, EC 1.2.1.38). Catalysed by N-acetyl-gamma-glutamyl-phosphate reductase: argC (SCB77_15035).
Step 4: N-Acetyl-L-glutamate 5-semialdehyde => N-Acetylornithine. N-Acetylornithine + 2-Oxoglutarate <=> N-Acetyl-L-glutamate 5-semialdehyde + L-Glutamate (R02283, EC 2.6.1.11). Catalysed by acetylornithine/N-succinyldiaminopimelate aminotransferase: SCB77_14850.
Step 5: N-Acetylornithine + Carbamoyl phosphate => N-Acetyl-L-citrulline. Reaction R07245.
Step 6: N-Acetyl-L-citrulline => L-Citrulline. Reaction R09107.
Step 7: L-Citrulline + L-Aspartate => N-(L-Arginino)succinate. ATP + L-Citrulline + L-Aspartate <=> AMP + Diphosphate + N-(L-Arginino)succinate (R01954, EC 6.3.4.5). Catalysed by argininosuccinate synthase: argG (SCB77_15025).
Step 8: N-(L-Arginino)succinate => L-Arginine + Fumarate. N-(L-Arginino)succinate <=> Fumarate + L-Arginine (R01086, EC 4.3.2.1). Catalysed by argininosuccinate lyase: argH (SCB77_15090).

Reaction sequence 2 (genes listed for only part of it):
Step 1: Ammonia => L-Glutamine. ATP + L-Glutamate + Ammonia <=> ADP + Orthophosphate + L-Glutamine (R00253, EC 6.3.1.2). Catalysed by glutamine synthetase: SCB77_19010.
Step 2: L-Glutamine => Carbamoyl phosphate. 2 ATP + L-Glutamine + HCO3- + H2O <=> 2 ADP + Orthophosphate + L-Glutamate + Carbamoyl phosphate (R00575, EC 6.3.5.5). Catalysed by carbamoyl-phosphate synthase large subunit: carB (SCB77_15195); carbamoyl-phosphate synthase small subunit: carA (SCB77_06180).
Step 3: Carbamoyl phosphate => L-Citrulline. Reaction R01398.
Step 4: L-Citrulline => N-(L-Arginino)succinate. Reaction R01954 (argG), as in step 7 of reaction sequence 1.
Step 5: N-(L-Arginino)succinate => L-Arginine. Reaction R01086 (argH), as in step 8 of reaction sequence 1.
Step 6: L-Arginine => CO2 + Ammonia. Reaction R13308.

Further reactions:
L-Glutamate <=> Ammonia. L-Glutamate + NAD+ + H2O <=> 2-Oxoglutarate + Ammonia + NADH + H+ (R00243, EC 1.4.1.3). Catalysed by glutamate dehydrogenase (NAD(P)+): SCB77_11505.
L-Glutamate <=> Ammonia. L-Glutamate + NADP+ + H2O <=> 2-Oxoglutarate + Ammonia + NADPH + H+ (R00248, EC 1.4.1.3, 1.4.1.4). Catalysed by glutamate dehydrogenase (NAD(P)+): SCB77_11505; glutamate dehydrogenase (NADP+): gdhA (SCB77_22560).
L-Glutamine => Ammonia. L-Glutamine + H2O <=> L-Glutamate + Ammonia (R00256, EC 6.3.5.5). Catalysed by carbamoyl-phosphate synthase large subunit: carB; carbamoyl-phosphate synthase small subunit: carA.
2-Oxoglutarate => L-Glutamate. L-Aspartate + 2-Oxoglutarate <=> Oxaloacetate + L-Glutamate (R00355, EC 2.6.1.1). Catalysed by aspartate aminotransferase: SCB77_18755, SCB77_20165.

This pathway is Arginine biosynthesis - Sphingobacterium bambusae.
KEGG pathway sbam00220
Class: Metabolism > Amino acid metabolism
